MapMan bin: Cellular respiration > tricarboxylic acid cycle > isocitrate dehydrogenase heterodimer
Species: Ceratophyllum demersum
Database: MapMan bin assignment (PLAZA 5.0)
Identifier: 2.3.3
Parent bin: Cellular respiration > tricarboxylic acid cycle
Child terms with annotated genes: Cellular respiration > tricarboxylic acid cycle > isocitrate dehydrogenase heterodimer > catalytic component (2); Cellular respiration > tricarboxylic acid cycle > isocitrate dehydrogenase heterodimer > regulatory component (1)

Cellular respiration > tricarboxylic acid cycle > isocitrate dehydrogenase heterodimer > catalytic component (2):
CDE04G2800 CDE07G0450

Cellular respiration > tricarboxylic acid cycle > isocitrate dehydrogenase heterodimer > regulatory component (1):
CDE04G1240
